Dietary fiber binding in Haemonchus contortus
Subsystem of Haecon_GEMv09 (haecon-GEM), a genome-scale metabolic model of Haemonchus contortus. It holds 12 reactions.

reaction | equation | compartment | EC | gene rule | PMID
Binding of Betaglucans with Glycocholate | glycocholate + Beta-Glucans -> Beta Glucan-Glycocholate Complex | extracellular | - | - | -
Binding of Betaglucans with Taurocholate | taurocholate + Beta-Glucans -> Beta Glucan-Taurocholic Acid Complex | extracellular | - | - | -
Binding of Betaglucans with Taurodeoxycholate | Beta-Glucans + taurodeoxycholate -> Beta Glucan-Taurodeoxycholic Acid Complex | extracellular | - | - | -
Binding of Guar Gums with Deoxyxholic Acid | 3alpha,12alpha-dihydroxy-5beta-cholanate + Gums -> Guar Gum-Deoxyxholic Acid Complex | extracellular | - | - | -
Binding of Guar Gums with Glycocholate | glycocholate + Gums -> Guar Gum-Glycocholate Complex | extracellular | - | - | -
Binding of Guar Gums with Taurocholate | taurocholate + Gums -> Guar Gum-Taurocholic Acid Complex | extracellular | - | - | -
Binding of Pectins with Deoxycholic Acid | H+ + 3alpha,12alpha-dihydroxy-5beta-cholanate + Pectin -> Pectin-Deoxycholic Acid Complex | extracellular | - | - | -
Binding of Pectins with Glycocholate | glycocholate + H+ + Pectin -> Pectin-Glycocholate Complex | extracellular | - | - | -
Binding of Pectins with Taurocholate | H+ + taurocholate + Pectin -> Pectin-Taurocholic Acid Complex | extracellular | - | - | -
Binding of Psyllium with Glycocholate | glycocholate + Psyllium -> Psillium-Glycocholic Acid Complex | extracellular | - | - | -
Binding of Psyllium with Taurocholate | taurocholate + Psyllium -> Psyllium-Taurocholic Acid Complex | extracellular | - | - | -
Binding of Psyllium with Taurodeoxycholate | taurodeoxycholate + Psyllium -> Psyllium-Taurodeoxycholic Acid Complex | extracellular | - | - | -